A KEGG organism pathway
Organism: Streptomyces spectabilis (Prokaryotes > Bacteria > Actinomycetota > Streptomyces)
Derived from the reference map by orthology, which does not show that the pathway is active here.

[Reaction sequence 1]
Step 1: 5-Phospho-alpha-D-ribose 1-diphosphate + L-Glutamine => 5-Phosphoribosylamine. 5-Phosphoribosylamine + Diphosphate + L-Glutamate <=> L-Glutamine + 5-Phospho-alpha-D-ribose 1-diphosphate + H2O (R01072, EC 2.4.2.14). Catalysed by amidophosphoribosyltransferase: CP982_20765.
Step 2: 5-Phosphoribosylamine => 5'-Phosphoribosylglycinamide. ATP + 5-Phosphoribosylamine + Glycine <=> ADP + Orthophosphate + 5'-Phosphoribosylglycinamide (R04144, EC 6.3.4.13). Catalysed by phosphoribosylamine---glycine ligase: purD (CP982_20875).
Step 3: 5'-Phosphoribosylglycinamide => 5'-Phosphoribosyl-N-formylglycinamide. 10-Formyltetrahydrofolate + 5'-Phosphoribosylglycinamide <=> Tetrahydrofolate + 5'-Phosphoribosyl-N-formylglycinamide (R04325, EC 2.1.2.2). Catalysed by phosphoribosylglycinamide formyltransferase 1: CP982_25740.
Step 4: 5'-Phosphoribosyl-N-formylglycinamide => 2-(Formamido)-N1-(5'-phosphoribosyl)acetamidine. ATP + 5'-Phosphoribosyl-N-formylglycinamide + L-Glutamine + H2O <=> ADP + Orthophosphate + 2-(Formamido)-N1-(5'-phosphoribosyl)acetamidine + L-Glutamate (R04463, EC 6.3.5.3). Catalysed by phosphoribosylformylglycinamidine synthase subunit PurS: purS (CP982_20810); phosphoribosylformylglycinamidine synthase subunit PurQ / glutaminase: purQ (CP982_20805); phosphoribosylformylglycinamidine synthase subunit PurL: purL (CP982_20800).
Step 5: 2-(Formamido)-N1-(5'-phosphoribosyl)acetamidine => Aminoimidazole ribotide. ATP + 2-(Formamido)-N1-(5'-phosphoribosyl)acetamidine <=> ADP + Orthophosphate + Aminoimidazole ribotide (R04208, EC 6.3.3.1). Catalysed by phosphoribosylformylglycinamidine cyclo-ligase: CP982_20760.
Step 6: Aminoimidazole ribotide => 5-Carboxyamino-1-(5-phospho-D-ribosyl)imidazole. ATP + Aminoimidazole ribotide + HCO3- <=> ADP + Orthophosphate + 5-Carboxyamino-1-(5-phospho-D-ribosyl)imidazole (R07404, EC 6.3.4.18). Catalysed by 5-(carboxyamino)imidazole ribonucleotide synthase: CP982_18080.
Step 7: 5-Carboxyamino-1-(5-phospho-D-ribosyl)imidazole <=> 1-(5-Phospho-D-ribosyl)-5-amino-4-imidazolecarboxylate (R07405, EC 5.4.99.18). Catalysed by 5-(carboxyamino)imidazole ribonucleotide mutase: purE (CP982_18075).
Step 8: 1-(5-Phospho-D-ribosyl)-5-amino-4-imidazolecarboxylate <=> 1-(5'-Phosphoribosyl)-5-amino-4-(N-succinocarboxamide)-imidazole. ATP + 1-(5-Phospho-D-ribosyl)-5-amino-4-imidazolecarboxylate + L-Aspartate <=> ADP + Orthophosphate + 1-(5'-Phosphoribosyl)-5-amino-4-(N-succinocarboxamide)-imidazole (R04591, EC 6.3.2.6). Catalysed by phosphoribosylaminoimidazole-succinocarboxamide synthase: CP982_20855.
Step 9: 1-(5'-Phosphoribosyl)-5-amino-4-(N-succinocarboxamide)-imidazole <=> 1-(5'-Phosphoribosyl)-5-amino-4-imidazolecarboxamide. 1-(5'-Phosphoribosyl)-5-amino-4-(N-succinocarboxamide)-imidazole <=> Fumarate + 1-(5'-Phosphoribosyl)-5-amino-4-imidazolecarboxamide (R04559, EC 4.3.2.2). Catalysed by adenylosuccinate lyase: CP982_06700.
Step 10: 1-(5'-Phosphoribosyl)-5-amino-4-imidazolecarboxamide => 1-(5'-Phosphoribosyl)-5-formamido-4-imidazolecarboxamide. 10-Formyltetrahydrofolate + 1-(5'-Phosphoribosyl)-5-amino-4-imidazolecarboxamide <=> Tetrahydrofolate + 1-(5'-Phosphoribosyl)-5-formamido-4-imidazolecarboxamide (R04560, EC 2.1.2.3). Catalysed by phosphoribosylaminoimidazolecarboxamide formyltransferase / IMP cyclohydrolase: purH (CP982_25745).
Step 11: 1-(5'-Phosphoribosyl)-5-formamido-4-imidazolecarboxamide <=> IMP. IMP + H2O <=> 1-(5'-Phosphoribosyl)-5-formamido-4-imidazolecarboxamide (R01127, EC 3.5.4.10). Catalysed by phosphoribosylaminoimidazolecarboxamide formyltransferase / IMP cyclohydrolase: purH.

[Reaction sequence 2]
Step 1: Xanthine => Urate. Xanthine + NAD+ + H2O <=> Urate + NADH + H+ (R02103, EC 1.17.1.4). Catalysed by xanthine dehydrogenase YagR molybdenum-binding subunit: CP982_37445, CP982_40385; xanthine dehydrogenase YagS FAD-binding subunit: CP982_37440, CP982_40390; xanthine dehydrogenase YagT iron-sulfur-binding subunit: CP982_37435, CP982_40395.
Step 2: Urate => 5-Hydroxyisourate. Urate + Oxygen + H2O <=> 5-Hydroxyisourate + Hydrogen peroxide (R02106, EC 1.7.3.3). Catalysed by urate oxidase: pucL (CP982_32520).
Step 3: 5-Hydroxyisourate => 5-Hydroxy-2-oxo-4-ureido-2,5-dihydro-1H-imidazole-5-carboxylate. 5-Hydroxyisourate + H2O <=> 5-Hydroxy-2-oxo-4-ureido-2,5-dihydro-1H-imidazole-5-carboxylate (R06601, EC 3.5.2.17). Catalysed by 5-hydroxyisourate hydrolase: uraH (CP982_32515).
Step 4: 5-Hydroxy-2-oxo-4-ureido-2,5-dihydro-1H-imidazole-5-carboxylate => (S)-Allantoin. 5-Hydroxy-2-oxo-4-ureido-2,5-dihydro-1H-imidazole-5-carboxylate <=> (S)-Allantoin + CO2 (R06604, EC 4.1.1.97). Catalysed by 2-oxo-4-hydroxy-4-carboxy-5-ureidoimidazoline decarboxylase: CP982_26175, uraD (CP982_32510).
Step 5: (S)-Allantoin <=> Allantoate. (S)-Allantoin + H2O <=> Allantoate (R02425, EC 3.5.2.5). Catalysed by allantoinase: allB (CP982_32705).
Step 6: Allantoate <=> Urea. Allantoate + H2O <=> (S)-Ureidoglycolate + Urea (R02422, EC 3.5.3.4). Catalysed by allantoicase: alc (CP982_32710).

[Reaction sequence 3 (genes listed for only part of it)]
Step 1: AMP => IMP. Reaction R00181. No gene is listed for this step.
Step 2: IMP => Inosine. IMP + H2O <=> Inosine + Orthophosphate (R01126, EC 3.1.3.5). Catalysed by 5'-nucleotidase: CP982_20395; 5'-nucleotidase: CP982_16895.
Step 3: From the substrate of step 1: AMP => Adenosine. AMP + H2O <=> Adenosine + Orthophosphate (R00183, EC 3.1.3.5). Catalysed by 5'-nucleotidase: CP982_20395; 5'-nucleotidase: CP982_16895.
Step 4: Adenosine => Inosine. Adenosine + H2O <=> Inosine + Ammonia (R01560, EC 3.5.4.4). Catalysed by adenosine deaminase: add (CP982_04030), CP982_25110, CP982_26335; purine-nucleoside/S-methyl-5'-thioadenosine phosphorylase / adenosine deaminase: pgeF (CP982_12215).
Step 5: Inosine <=> Hypoxanthine. Inosine + Orthophosphate <=> Hypoxanthine + alpha-D-Ribose 1-phosphate (R01863, EC 2.4.2.1). Catalysed by purine-nucleoside phosphorylase: CP982_26420; purine-nucleoside/S-methyl-5'-thioadenosine phosphorylase / adenosine deaminase: pgeF.
Step 6: Hypoxanthine => Xanthine. Hypoxanthine + NAD+ + H2O <=> Xanthine + NADH + H+ (R01768, EC 1.17.1.4). Catalysed by xanthine dehydrogenase YagR molybdenum-binding subunit: CP982_37445, CP982_40385; xanthine dehydrogenase YagS FAD-binding subunit: CP982_37440, CP982_40390; xanthine dehydrogenase YagT iron-sulfur-binding subunit: CP982_37435, CP982_40395.
Step 7: Xanthine => Urate. Reaction R02103 (CP982_37445, CP982_40385, CP982_37440, CP982_40390, CP982_37435, CP982_40395), as in step 1 of reaction sequence 2.

[Reaction sequence 4]
Step 1: IMP => Xanthosine 5'-phosphate. IMP + NAD+ + H2O <=> Xanthosine 5'-phosphate + NADH + H+ (R01130, EC 1.1.1.205). Catalysed by IMP dehydrogenase: guaB (CP982_25525), CP982_25530.
Step 2: Xanthosine 5'-phosphate => GMP. ATP + Xanthosine 5'-phosphate + Ammonia <=> AMP + Diphosphate + GMP (R01230, EC 6.3.5.2). Catalysed by GMP synthase (glutamine-hydrolysing): CP982_25610. Alternatively: ATP + Xanthosine 5'-phosphate + L-Glutamine + H2O <=> AMP + Diphosphate + GMP + L-Glutamate (R01231, EC 6.3.5.2). Catalysed by GMP synthase (glutamine-hydrolysing): CP982_25610.
Step 3: GMP <=> GDP. ATP + GMP <=> ADP + GDP (R00332, EC 2.7.4.8). Catalysed by guanylate kinase: CP982_08720.
Step 4: GDP <=> GTP. ATP + GDP <=> ADP + GTP (R00330, EC 2.7.4.6). Catalysed by nucleoside-diphosphate kinase: CP982_15760.

[Reaction sequence 5]
Step 1: IMP => N6-(1,2-Dicarboxyethyl)-AMP. GTP + IMP + L-Aspartate <=> GDP + Orthophosphate + N6-(1,2-Dicarboxyethyl)-AMP (R01135, EC 6.3.4.4). Catalysed by adenylosuccinate synthase: CP982_22870.
Step 2: N6-(1,2-Dicarboxyethyl)-AMP => AMP. N6-(1,2-Dicarboxyethyl)-AMP <=> Fumarate + AMP (R01083, EC 4.3.2.2). Catalysed by adenylosuccinate lyase: CP982_06700.
Step 3: AMP <=> ADP. ATP + AMP <=> 2 ADP (R00127, EC 2.7.4.3). Catalysed by adenylate kinase: CP982_00765, CP982_25325.
Step 4: ADP <=> ATP. ATP + NDP <=> ADP + Nucleoside triphosphate (R00331, EC 2.7.4.6). Catalysed by nucleoside-diphosphate kinase: CP982_15760.

[Reaction sequence 6]
Step 1: ADP => dADP. dADP + Thioredoxin disulfide + H2O <=> Thioredoxin + ADP (R02017, EC 1.17.4.1). Catalysed by ribonucleoside-diphosphate reductase alpha chain: CP982_27745, CP982_30715; ribonucleoside-diphosphate reductase beta chain: CP982_27740.
Step 2: dADP <=> dATP. ATP + dADP <=> ADP + dATP (R01137, EC 2.7.4.6). Catalysed by nucleoside-diphosphate kinase: CP982_15760.
Step 3: New starting compound: GDP => dGDP. dGDP + Thioredoxin disulfide + H2O <=> GDP + Thioredoxin (R02019, EC 1.17.4.1). Catalysed by ribonucleoside-diphosphate reductase alpha chain: CP982_27745, CP982_30715; ribonucleoside-diphosphate reductase beta chain: CP982_27740.
Step 4: dGDP <=> dGTP. ATP + dGDP <=> ADP + dGTP (R01857, EC 2.7.4.6). Catalysed by nucleoside-diphosphate kinase: CP982_15760.
Step 5: New starting compound: CDP => dCDP. dCDP + Thioredoxin disulfide + H2O <=> Thioredoxin + CDP (R02024, EC 1.17.4.1). Catalysed by ribonucleoside-diphosphate reductase alpha chain: CP982_27745, CP982_30715; ribonucleoside-diphosphate reductase beta chain: CP982_27740.
Step 6: dCDP => dCTP. ATP + dCDP <=> ADP + dCTP (R02326, EC 2.7.4.6). Catalysed by nucleoside-diphosphate kinase: CP982_15760.
Step 7: New starting compound: UDP => dUDP. dUDP + Thioredoxin disulfide + H2O <=> Thioredoxin + UDP (R02018, EC 1.17.4.1). Catalysed by ribonucleoside-diphosphate reductase alpha chain: CP982_27745, CP982_30715; ribonucleoside-diphosphate reductase beta chain: CP982_27740.
Step 8: dUDP => dUTP. ATP + dUDP <=> ADP + dUTP (R02331, EC 2.7.4.6). Catalysed by nucleoside-diphosphate kinase: CP982_15760.

[Reaction sequence 7 (genes listed for only part of it)]
Step 1: GMP => Guanosine. GMP + H2O <=> Guanosine + Orthophosphate (R01227, EC 3.1.3.5). Catalysed by 5'-nucleotidase: CP982_20395; 5'-nucleotidase: CP982_16895.
Step 2: Guanosine <=> Guanine. Guanosine + Orthophosphate <=> Guanine + alpha-D-Ribose 1-phosphate (R02147, EC 2.4.2.1). Catalysed by purine-nucleoside phosphorylase: CP982_26420; purine-nucleoside/S-methyl-5'-thioadenosine phosphorylase / adenosine deaminase: pgeF.
Step 3: Guanine => Xanthine. Reaction R01676. No gene is listed for this step.
Step 4: Xanthine => Urate. Reaction R02103 (CP982_37445, CP982_40385, CP982_37440, CP982_40390, CP982_37435, CP982_40395), as in step 1 of reaction sequence 2.

[Further reactions]
- D-Ribose 5-phosphate => 5-Phospho-alpha-D-ribose 1-diphosphate. ATP + D-Ribose 5-phosphate <=> AMP + 5-Phospho-alpha-D-ribose 1-diphosphate (R01049, EC 2.7.6.1). Catalysed by ribose-phosphate pyrophosphokinase: CP982_18420.
- 1-(5'-Phosphoribosyl)-5-amino-4-imidazolecarboxamide <=> 5-Amino-4-imidazolecarboxyamide. 1-(5'-Phosphoribosyl)-5-amino-4-imidazolecarboxamide + Diphosphate <=> 5-Amino-4-imidazolecarboxyamide + 5-Phospho-alpha-D-ribose 1-diphosphate (R04378, EC 2.4.2.7). Catalysed by adenine phosphoribosyltransferase: CP982_08885.
- Adenine => Hypoxanthine. Adenine + H2O <=> Hypoxanthine + Ammonia (R01244, EC 3.5.4.2). Catalysed by adenine deaminase: CP982_15395.
- Hypoxanthine => IMP. IMP + Diphosphate <=> Hypoxanthine + 5-Phospho-alpha-D-ribose 1-diphosphate (R01132, EC 2.4.2.8). Catalysed by hypoxanthine phosphoribosyltransferase: hpt (CP982_23610).
- Adenine <=> Deoxyadenosine. Deoxyadenosine + Orthophosphate <=> Adenine + 2-Deoxy-D-ribose 1-phosphate (R02557, EC 2.4.2.1). Catalysed by purine-nucleoside phosphorylase: CP982_26420.
- dAMP <=> dADP. ATP + dAMP <=> ADP + dADP (R01547, EC 2.7.4.3). Catalysed by adenylate kinase: CP982_00765, CP982_25325.
- dAMP <=> Deoxyadenosine. dAMP + H2O <=> Deoxyadenosine + Orthophosphate (R02088, EC 3.1.3.5). Catalysed by 5'-nucleotidase: CP982_20395; 5'-nucleotidase: CP982_16895.
- Deoxyadenosine => Deoxyinosine. Deoxyadenosine + H2O <=> Deoxyinosine + Ammonia (R02556, EC 3.5.4.4). Catalysed by adenosine deaminase: add, CP982_25110, CP982_26335.
- Deoxyinosine <=> Hypoxanthine. Deoxyinosine + Orthophosphate <=> Hypoxanthine + 2-Deoxy-D-ribose 1-phosphate (R02748, EC 2.4.2.1). Catalysed by purine-nucleoside phosphorylase: CP982_26420.
- AMP <=> Adenine. AMP + Diphosphate <=> Adenine + 5-Phospho-alpha-D-ribose 1-diphosphate (R00190, EC 2.4.2.7). Catalysed by adenine phosphoribosyltransferase: CP982_08885.
- Inosine => Hypoxanthine. Inosine + H2O <=> Hypoxanthine + D-Ribose (R01770, EC 3.2.2.2). Catalysed by inosine/uridine nucleosidase: CP982_40355.
- Adenosine <=> AMP. ATP + Adenosine <=> ADP + AMP (R00185, EC 2.7.1.20). Catalysed by adenosine kinase: CP982_12625.
- Adenosine <=> Adenine. Adenosine + Orthophosphate <=> Adenine + alpha-D-Ribose 1-phosphate (R01561, EC 2.4.2.1). Catalysed by purine-nucleoside phosphorylase: CP982_26420; purine-nucleoside/S-methyl-5'-thioadenosine phosphorylase / adenosine deaminase: pgeF.
- Xanthine => Xanthosine 5'-phosphate. Xanthosine 5'-phosphate + Diphosphate <=> Xanthine + 5-Phospho-alpha-D-ribose 1-diphosphate (R02142, EC 2.4.2.8). Catalysed by hypoxanthine phosphoribosyltransferase: hpt.
- Xanthosine 5'-phosphate => Xanthosine. Xanthosine 5'-phosphate + H2O <=> Xanthosine + Orthophosphate (R02719, EC 3.1.3.5). Catalysed by 5'-nucleotidase: CP982_20395; 5'-nucleotidase: CP982_16895.
- Xanthosine <=> Xanthine. Xanthosine + Orthophosphate <=> Xanthine + alpha-D-Ribose 1-phosphate (R02297, EC 2.4.2.1). Catalysed by purine-nucleoside phosphorylase: CP982_26420.
- Urea => HCO3- + Ammonia. Urea + 2 H2O <=> HCO3- + 2 Ammonia (R13420, EC 3.5.1.5). Catalysed by urease subunit alpha: CP982_06555, CP982_29525; urease subunit beta: CP982_06560; urease subunit gamma: CP982_06565; urease subunit gamma/beta: ureA (CP982_29520).
- ADP => P1,P4-Bis(5'-adenosyl)tetraphosphate. ADP + ATP <=> Orthophosphate + P1,P4-Bis(5'-adenosyl)tetraphosphate (R00126, EC 2.7.7.53). Catalysed by ATP adenylyltransferase: CP982_08965.
- ATP => 3',5'-Cyclic AMP. ATP <=> 3',5'-Cyclic AMP + Diphosphate (R00089, EC 4.6.1.1). Catalysed by adenylate cyclase: CP982_26480; adenylate cyclase, class 2: CP982_22845.
- 3',5'-Cyclic AMP => AMP. 3',5'-Cyclic AMP + H2O <=> AMP (R00191, EC 3.1.4.53). Catalysed by 3',5'-cyclic-AMP phosphodiesterase: CP982_31965.
- GMP => IMP. IMP + Ammonia + NADP+ <=> GMP + NADPH + H+ (R01134, EC 1.7.1.7). Catalysed by GMP reductase: CP982_08630.
- Guanine => GMP. GMP + Diphosphate <=> Guanine + 5-Phospho-alpha-D-ribose 1-diphosphate (R01229, EC 2.4.2.8). Catalysed by hypoxanthine phosphoribosyltransferase: hpt.
- dGTP => dGMP. dGTP + H2O <=> dGMP + Diphosphate (R01855, EC 3.6.1.-). Catalysed by XTP/dITP diphosphohydrolase: rdgB (CP982_17175).
- dGMP <=> Deoxyguanosine. dGMP + H2O <=> Deoxyguanosine + Orthophosphate (R01968, EC 3.1.3.5). Catalysed by 5'-nucleotidase: CP982_20395; 5'-nucleotidase: CP982_16895.
- dGMP <=> dGDP. ATP + dGMP <=> ADP + dGDP (R02090, EC 2.7.4.8). Catalysed by guanylate kinase: CP982_08720.
- N6-Succino-2-amino-2'-deoxyadenylate => dZMP. N6-Succino-2-amino-2'-deoxyadenylate <=> dZMP + Fumarate (R12851, EC 4.3.2.2). Catalysed by adenylosuccinate lyase: CP982_06700.
- dZMP => dZDP. dZMP + ATP <=> dZDP + ADP (R12852, EC 2.7.4.8). Catalysed by guanylate kinase: CP982_08720.
- dZDP => dZTP. dZDP + ATP <=> dZTP + ADP (R12853, EC 2.7.4.6). Catalysed by nucleoside-diphosphate kinase: CP982_15760.
- Deoxyguanosine <=> Guanine. Deoxyguanosine + Orthophosphate <=> Guanine + 2-Deoxy-D-ribose 1-phosphate (R01969, EC 2.4.2.1). Catalysed by purine-nucleoside phosphorylase: CP982_26420.
- dGTP => Deoxyguanosine. dGTP + H2O <=> Deoxyguanosine + Triphosphate (R01856, EC 3.1.5.1). Catalysed by dGTPase: CP982_14955.
- GTP => Guanosine 3'-diphosphate 5'-triphosphate. ATP + GTP <=> AMP + Guanosine 3'-diphosphate 5'-triphosphate (R00429, EC 2.7.6.5). Catalysed by GTP diphosphokinase / guanosine-3',5'-bis(diphosphate) 3'-diphosphatase: CP982_08880, CP982_30645.
- Guanosine 3'-diphosphate 5'-triphosphate <=> Guanosine 3',5'-bis(diphosphate). Guanosine 3'-diphosphate 5'-triphosphate + H2O <=> Guanosine 3',5'-bis(diphosphate) + Orthophosphate (R03409, EC 3.6.1.11, 3.6.1.40). Catalysed by exopolyphosphatase / guanosine-5'-triphosphate,3'-diphosphate pyrophosphatase: CP982_18255, CP982_23910, CP982_34420.
- Guanosine 3',5'-bis(diphosphate) <=> GDP. Guanosine 3',5'-bis(diphosphate) + H2O <=> GDP + Diphosphate (R00336, EC 3.1.7.2). Catalysed by GTP diphosphokinase / guanosine-3',5'-bis(diphosphate) 3'-diphosphatase: CP982_08880, CP982_30645.
- GTP => 3',5'-Cyclic GMP. GTP <=> 3',5'-Cyclic GMP + Diphosphate (R00434, EC 4.6.1.1). Catalysed by adenylate cyclase: CP982_26480; adenylate cyclase, class 2: CP982_22845.
- IDP <=> ITP. ATP + IDP <=> ADP + ITP (R00722, EC 2.7.4.6). Catalysed by nucleoside-diphosphate kinase: CP982_15760.
- ITP => IMP. ITP + H2O <=> IMP + Diphosphate (R00720, EC 3.6.1.66). Catalysed by XTP/dITP diphosphohydrolase: rdgB.
- XTP => Xanthosine 5'-phosphate. XTP + H2O <=> Xanthosine 5'-phosphate + Diphosphate (R02720, EC 3.6.1.66). Catalysed by XTP/dITP diphosphohydrolase: rdgB.
- dIDP <=> dITP. ATP + dIDP <=> ADP + dITP (R03530, EC 2.7.4.6). Catalysed by nucleoside-diphosphate kinase: CP982_15760.
- dITP => 2'-Deoxyinosine 5'-phosphate. dITP + H2O <=> 2'-Deoxyinosine 5'-phosphate + Diphosphate (R03531, EC 3.6.1.66). Catalysed by XTP/dITP diphosphohydrolase: rdgB.
- 2',3'-Cyclic AMP => 3'-AMP. 2',3'-Cyclic AMP + H2O <=> 3'-AMP (R03537, EC 3.1.4.16). Catalysed by 2',3'-cyclic-nucleotide 2'-phosphodiesterase / 3'-nucleotidase: CP982_11820.
- 3'-AMP => Adenosine. 3'-AMP + H2O <=> Adenosine + Orthophosphate (R01562, EC 3.1.3.6). Catalysed by 2',3'-cyclic-nucleotide 2'-phosphodiesterase / 3'-nucleotidase: CP982_11820.
- 2',3'-Cyclic GMP => Guanosine 3'-phosphate. 2',3'-Cyclic GMP + H2O <=> Guanosine 3'-phosphate (R05135, EC 3.1.4.16). Catalysed by 2',3'-cyclic-nucleotide 2'-phosphodiesterase / 3'-nucleotidase: CP982_11820.
- Guanosine 3'-phosphate => Guanosine. Guanosine 3'-phosphate + H2O <=> Guanosine + Orthophosphate (R02148, EC 3.1.3.6). Catalysed by 2',3'-cyclic-nucleotide 2'-phosphodiesterase / 3'-nucleotidase: CP982_11820.
- Sulfate => Adenylyl sulfate. ATP + Sulfate <=> Diphosphate + Adenylyl sulfate (R00529, EC 2.7.7.4). Catalysed by sulfate adenylyltransferase subunit 1: CP982_32110; sulfate adenylyltransferase subunit 2: cysD (CP982_32115).
- Adenylyl sulfate => 3'-Phosphoadenylyl sulfate. ATP + Adenylyl sulfate <=> ADP + 3'-Phosphoadenylyl sulfate (R00509, EC 2.7.1.25). Catalysed by adenylylsulfate kinase: cysC (CP982_32120).
- Adenylyl sulfate => P1,P4-Bis(5'-adenosyl)tetraphosphate. Adenylyl sulfate + ATP <=> Sulfate + P1,P4-Bis(5'-adenosyl)tetraphosphate (R01618, EC 2.7.7.53). Catalysed by ATP adenylyltransferase: CP982_08965.

The pathway described above: Purine metabolism - Streptomyces spectabilis
KEGG pathway sspb00230
Class: Metabolism > Nucleotide metabolism

[Modules complete in this genome]
- De novo purine biosynthesis, PRPP + glutamine => IMP (M00048)
- Adenine ribonucleotide biosynthesis, IMP => ADP,ATP (M00049)
- Guanine ribonucleotide biosynthesis, IMP => GDP,GTP (M00050)
- Deoxyribonucleotide biosynthesis, ADP/GDP/CDP/UDP => dATP/dGTP/dCTP/dUTP (M00053)
- PRPP biosynthesis, ribose-5P => PRPP (M00005)
- Purine degradation, xanthine => urea (M00546)
- Adenine ribonucleotide degradation, AMP => Urate (M00958)
